Organism: Leptinotarsa decemlineata. Proteins placed by automatic annotation (unreviewed entries).

Other members. Genes: A0A249RPJ4, A0A2D1QUE3, A0A2H4UZI1, A0A2H4UZJ0

Pathway: protein ubiquitination (protein modification) in Leptinotarsa decemlineata.
